Pathway: Caprolactam degradation - Flavivirga eckloniae
KEGG pathway fek00930
Organism: Flavivirga eckloniae (Prokaryotes > Bacteria > Bacteroidota > Flavivirga)
Genes are placed on KEGG's reference pathway by orthology. The organism may not use every step.
Class: Metabolism > Xenobiotics biodegradation and metabolism

## Reactions
* epsilon-Caprolactone => 6-Hydroxyhexanoic acid. epsilon-Caprolactone + H2O <=> 6-Hydroxyhexanoic acid (R03751, EC 3.1.1.17, 3.1.1.83). Catalysed by gluconolactonase: C1H87_07015; epsilon-lactone hydrolase: C1H87_01110.
* 6-Hydroxyhexanoic acid => Adipate semialdehyde. 6-Hydroxyhexanoic acid + NADP+ <=> Adipate semialdehyde + NADPH + H+ (R05231, EC 1.1.1.2). Catalysed by alcohol dehydrogenase (NADP+): C1H87_10220.
